Organism: Salipaludibacillus aurantiacus. Proteins placed by automatic annotation (unreviewed entries).

Member: glycerol-3-phosphate dehydrogenase [NAD(P)(+)] (EC 1.1.1.94); glycerol-3-phosphate dehydrogenase (NAD(+)) (EC 1.1.1.8). Genes: gpsA (SAMN05518684_101203, A0A1H9P946)
  sn-glycerol 3-phosphate + NAD(+) = dihydroxyacetone phosphate + NADH + H(+) [RHEA:11092]
  sn-glycerol 3-phosphate + NADP(+) = dihydroxyacetone phosphate + NADPH + H(+) [RHEA:11096]
Member: heptaprenylglyceryl phosphate synthase (EC 2.5.1.n9). Genes: pcrB (SAMN05518684_10652, A0A1H9TRT1)
  sn-glycerol 1-phosphate + all-trans-heptaprenyl diphosphate = 3-heptaprenyl-sn-glycero-1-phosphate + diphosphate [RHEA:33495]

Pathway: glycerophospholipid metabolism (membrane lipid metabolism) in Salipaludibacillus aurantiacus.
